# Ift27
Organism: Mus musculus (translated from human by orthology)
Evidence: text mining, prediction, high-throughput screens or automatic expansion of pathway diagrams; not curated as such by hand
Identifier: Q9D0P8
Protein name: Intraflagellar transport protein 27 homolog

Text-mined or predicted regulation:
1. E2f4 (Transcription factor E2F4) regulates transcription of Ift27 [HTRIdb, PAZAR, DoRothEA confidence D; PMID 17531812]
2. Transcription factors without a cited paper, each regulates transcription of Ift27: Ctcf, Egr1, Esr1, Ets1, Foxa1, Foxp1, Sox2, Spi1 [PAZAR, DoRothEA confidence D]; Fos [ENCODE-proximal, PAZAR, DoRothEA confidence D]; Irf3, Sp1 [ENCODE-proximal]